Organism: Gossypium trilobum. Proteins placed by automatic annotation (unreviewed entries).

Other members. Genes: Gotri_027173 (A0A7J9FH22)

Pathway: sucrose metabolism (glycan biosynthesis) in Gossypium trilobum.
